L-cysteine biosynthesis in Caulobacter henricii

Class: Amino-acid biosynthesis. Proteins placed by automatic annotation (unreviewed entries).

Sub-pathway: L-cysteine from L-serine
Step 1 of 2: serine O-acetyltransferase (EC 2.3.1.30). Genes: AQ619_04240 (A0A0P0NXW2)
  L-serine + acetyl-CoA = O-acetyl-L-serine + CoA [RHEA:24560]
